Organism: Knoellia koreensis. Proteins placed by automatic annotation (unreviewed entries).

Sub-pathway: UDP-N-acetyl-alpha-D-glucosamine from N-acetyl-alpha-D-glucosamine 1-phosphate
Step 1 of 1: UDP-N-acetylglucosamine diphosphorylase (EC 2.7.7.23); glucosamine-1-phosphate N-acetyltransferase (EC 2.3.1.157). Genes: glmU (HJG52_11800, A0A849HGZ8)
  N-acetyl-alpha-D-glucosamine 1-phosphate + UTP + H(+) = UDP-N-acetyl-alpha-D-glucosamine + diphosphate [RHEA:13509]
  alpha-D-glucosamine 1-phosphate + acetyl-CoA = N-acetyl-alpha-D-glucosamine 1-phosphate + CoA + H(+) [RHEA:13725]

Pathway: UDP-N-acetyl-alpha-D-glucosamine biosynthesis (nucleotide-sugar biosynthesis) in Knoellia koreensis.
